One subsystem of AGORA2 Pseudomonas otitidis LNU E 001, a genome-scale metabolic model of Pseudomonas otitidis LNU E 001, version 2.01: 28 reactions and 39 genes.
Reactions are grouped by the subsystem they have in other AGORA2 strains.

1. alcohol dehydrogenase (ethanol), EC 1.1.1.1, 1.1.1.71
   Ethanol + NAD+ <-> Acetaldehyde + H+ + NADH  (cytoplasm)
   Genes: CR65_RS0108700 or CR65_RS0104095 or CR65_RS0110735 or CR65_RS0125355 or CR65_RS0102090 or CR65_RS0121370 or CR65_RS0104410
   Rhea 25293; KEGG R00754; MetaNetX MNXR95725

2. Aldehyde Dehydrogenase (Acetaldehyde, NAD), EC 1.2.1.3, 1.2.1.5
   Acetaldehyde + H2O + NAD+ -> Acetate + 2 H+ + NADH  (cytoplasm)
   Genes: CR65_RS0100015 or CR65_RS0127475 or CR65_RS0115035 or CR65_RS0126320 or CR65_RS0105880
   Rhea 25297; KEGG R00710; MetaNetX MNXR95749

3. Acetyl Coenzyme A Synthetase, EC 6.2.1.1
   Acetate + ATP + CoA -> Acetyl-CoA + AMP + Diphosphate  (cytoplasm)
   Genes: CR65_RS0112245 or CR65_RS0123005
   Rhea 23179; KEGG R00235; MetaNetX MNXR95413

4. pyruvate dehydrogenase (dihydrolipoamide) reversible, EC 2.3.1.12
   S-Acetyldihydrolipoamide + CoA <-> Acetyl-CoA + dihydrolipoamide  (cytoplasm)
   Genes: CR65_RS0124475 or CR65_RS0127290
   MetaNetX MNXR55828

5. pyruvate dehydrogenase (dihydrolipoamide dehydrogenase), EC 1.8.1.4
   dihydrolipoamide + NAD+ -> H+ + lipoamide + NADH  (cytoplasm)
   Genes: CR65_RS0104285 or CR65_RS0123515 or CR65_RS0129115
   MetaNetX MNXR55548

6. aldehyde dehydrogenase D glyceraldehyde NAD
   D-Glyceraldehyde + H2O + NAD+ -> D-glycerate + 2 H+ + NADH  (cytoplasm)
   Genes: CR65_RS0127475 or CR65_RS0100015 or CR65_RS0105880 or CR65_RS0126320 or CR65_RS0115035

7. Enolase, EC 4.2.1.11
   D-Glycerate 2-phosphate <-> H2O + Phosphoenolpyruvate  (cytoplasm)
   Genes: CR65_RS0120425
   Rhea 10167; KEGG R00658; MetaNetX MNXR97932

8. Pyruvate Kinase, EC 2.7.1.40
   ADP + H+ + Phosphoenolpyruvate -> ATP + Pyruvate  (cytoplasm)
   Genes: CR65_RS0122720 or CR65_RS0116575
   Rhea 18160; KEGG R00200; MetaNetX MNXR103371

9. L-Lactate Dehydrogenase, EC 1.1.1.27
   L-lactate + NAD+ <-> H+ + NADH + Pyruvate  (cytoplasm)
   Genes: CR65_RS0123205 or CR65_RS0105575
   Rhea 23447; KEGG R00703; MetaNetX MNXR101040

10. phosphoenolpyruvate synthase, EC 2.7.9.2
   ATP + H2O + Pyruvate -> AMP + 2 H+ + Phosphoenolpyruvate + phosphate  (cytoplasm)
   Genes: CR65_RS0128170
   MetaNetX MNXR4414

11. fructose-1-phosphate kinase, EC 2.7.1.56
   ATP + D-Fructose 1-phosphate -> ADP + D-Fructose 1,6-bisphosphate + H+  (cytoplasm)
   Genes: unknown gene and CR65_RS0110120
   MetaNetX MNXR2301

12. Fructose-Bisphosphate Aldolase, EC 4.1.2.13
   D-Fructose 1,6-bisphosphate <-> Dihydroxyacetone phosphate + Glyceraldehyde 3-phosphate  (cytoplasm)
   Genes: CR65_RS0116000
   Rhea 14732; KEGG R01068; MetaNetX MNXR99459

13. Triose-Phosphate Isomerase, EC 5.3.1.1
   Dihydroxyacetone phosphate <-> Glyceraldehyde 3-phosphate  (cytoplasm)
   Genes: CR65_RS0123090
   KEGG R01015; MetaNetX MNXR104918

14. Glyceraldehyde-3-Phosphate Dehydrogenase, EC 1.2.1.12, 1.2.1.59
   Glyceraldehyde 3-phosphate + NAD+ + phosphate <-> 3-Phospho-D-glyceroyl phosphate + H+ + NADH  (cytoplasm)
   Genes: CR65_RS0108240
   Rhea 10303; KEGG R01061; MetaNetX MNXR100040

15. Acylphosphatase, EC 3.6.1.7
   3-Phospho-D-glyceroyl phosphate + H2O -> 3-Phospho-D-glycerate + H+ + phosphate  (cytoplasm)
   Genes: CR65_RS0111880
   KEGG R01515; MetaNetX MNXR95410

16. Phosphoglycerate Kinase, EC 2.7.2.3
   3-Phospho-D-glycerate + ATP <-> 3-Phospho-D-glyceroyl phosphate + ADP  (cytoplasm)
   Genes: CR65_RS0115985
   Rhea 14804; KEGG R01512; MetaNetX MNXR102538

17. D-Glyceraldehyde-3-phosphate:NADP+ oxidoreductase(phosphorylating), EC 1.2.1.13, 1.2.1.59
   Glyceraldehyde 3-phosphate + NADP+ + phosphate <-> 3-Phospho-D-glyceroyl phosphate + H+ + NADPH  (cytoplasm)
   Genes: CR65_RS0114015
   MetaNetX MNXR50925

18. Phosphoglycerate Mutase, EC 5.4.2.1, 5.4.2.11, 5.4.2.12
   D-Glycerate 2-phosphate <-> 3-Phospho-D-glycerate  (cytoplasm)
   Genes: CR65_RS0125045
   Rhea 15904; KEGG R01518; MetaNetX MNXR102547

19. Fructose-Bisphosphatase, EC 3.1.3.11
   D-Fructose 1,6-bisphosphate + H2O -> D-Fructose 6-phosphate + phosphate  (cytoplasm)
   Genes: CR65_RS0124940
   MetaNetX MNXR99465

20. beta-D-Glucose 6-phosphate ketol-isomerase, EC 5.3.1.9
   beta-D-glucose 6-phosphate <-> D-Fructose 6-phosphate  (cytoplasm)
   Genes: CR65_RS0123000
   MetaNetX MNXR82946

21. Phosphofructokinase, EC 2.7.1.11
   ATP + D-Fructose 6-phosphate -> ADP + D-Fructose 1,6-bisphosphate + H+  (cytoplasm)
   MetaNetX MNXR102507

22. Glucose-6-Phosphate Isomerase, EC 5.3.1.9
   D-Glucose 6-phosphate <-> D-Fructose 6-phosphate  (cytoplasm)
   Genes: CR65_RS0123000
   MetaNetX MNXR102535

23. aldose 1-epimerase (glucose), reversible, EC 5.1.3.3
   beta D-glucose <-> D-glucose  (cytoplasm)
   Genes: CR65_RS0113110 or CR65_RS0110710
   MetaNetX MNXR93728

24. Hexokinase (D-Glucose:ATP), EC 2.7.1.1, 2.7.1.2
   ATP + D-glucose -> ADP + D-Glucose 6-phosphate + H+  (cytoplasm)
   Genes: CR65_RS0108250
   Rhea 17828; KEGG R00299; MetaNetX MNXR100612

25. alpha-D-Glucose 6-phosphate ketol-isomerase, EC 5.3.1.9
   D-Glucose 6-phosphate <-> beta-D-glucose 6-phosphate  (cytoplasm)
   Genes: CR65_RS0123000
   MetaNetX MNXR69084

26. Phosphoglucomutase, EC 5.4.2.2, 5.4.2.5, 5.4.2.8
   D-Glucose 1-phosphate <-> D-Glucose 6-phosphate  (cytoplasm)
   Genes: CR65_RS0126370
   KEGG R08639; MetaNetX MNXR102548

27. ATPD-glucose 6-phosphotransferase, EC 2.7.1.1
   ATP + beta D-glucose -> ADP + beta-D-glucose 6-phosphate + H+  (cytoplasm)
   Genes: CR65_RS0108250
   MetaNetX MNXR5673

28. Phosphofructokinase, EC 2.7.1.11
   ATP + D-Tagatose 6-phosphate -> ADP + H+ + D-Tagatose 1,6-biphosphate  (cytoplasm)
   Genes: unknown gene and CR65_RS0110120
   MetaNetX MNXR4173

Subsystem: Glycolysis/gluconeogenesis